Regulon: LOC104089270 targets
Species: Nicotiana tomentosiformis
Database: PlantRegMap

Genes with the motif in their promoter (670):
LOC104104211 LOC104111176 LOC104119882 LOC104102652 LOC104091850 LOC104101174 LOC104105771 LOC104095617 TRNAK-UUU LOC104108246 LOC104087941 LOC104117540 LOC104092735 LOC104089921 LOC104090703 LOC104111072 LOC104084994 LOC104092356 LOC104100536 LOC104115642 LOC104109239 LOC104110321 LOC104090317 LOC104097643 LOC104118326
LOC104100655 LOC104086518 LOC104094091 LOC104112642 LOC104089131 LOC104103454 trnR LOC104100832 LOC104109499 LOC104097222 LOC104118932 LOC104119498 LOC104102505 LOC104101382 LOC104098186 LOC104087909 LOC104110830 LOC104099382 LOC104085997 LOC104103649 LOC104105568 LOC104121219 LOC104085989 LOC104092623 LOC104112859
LOC104094617 LOC104100159 LOC104091129 LOC104108810 LOC104098512 LOC104106682 LOC104120512 LOC104107233 LOC104105407 LOC104093817 LOC104121692 LOC104105995 LOC104101987 LOC104086783 LOC104111221 LOC104101921 LOC104115026 TRNAR-ACG LOC104091741 LOC104112462 LOC104106624 LOC104113043 LOC104093710 LOC104120192 LOC104097238
LOC104104399 LOC104087083 LOC104096575 LOC104119120 LOC104093574 LOC104118329 LOC104116832 LOC104111068 LOC104086286 LOC104118521 LOC104105641 LOC104099616 LOC104086579 LOC104121576 LOC104104405 LOC104120323 LOC104097143 LOC104087292 LOC104101799 LOC104087954 LOC104100311 LOC104102764 LOC104089840 LOC104120743 LOC104101689
LOC104103974 LOC104091091 LOC104104490 LOC104108602 LOC104087193 LOC104114377 LOC104088376 LOC104112288 LOC104105672 LOC104108385 LOC104105080 LOC104092764 LOC104109087 LOC104100672 LOC104114896 LOC104108643 LOC104118684 LOC104117790 LOC104107084 LOC104090820 LOC104096104 LOC104095422 LOC104115739 LOC104104982 LOC104099482
LOC104120613 LOC104084502 LOC104098393 LOC104115215 LOC104101377 LOC104090227 LOC104101457 LOC104118303 LOC104118289 LOC104099742 LOC104084726 LOC104094844 LOC104121562 LOC104097925 LOC104103063 LOC104105245 LOC104086876 LOC104108310 LOC104111424 LOC104106825 LOC104102909 LOC104111224 LOC104098322 LOC104097975 LOC104086191
LOC104112412 LOC104111342 LOC104112265 LOC104106056 LOC104101572 LOC104104443 LOC104105675 LOC104107096 LOC104085712 LOC104097129 LOC104117529 LOC104087033 LOC104088541 LOC104111539 LOC104118815 LOC104104866 LOC104118969 LOC104100910 LOC104104817 LOC104113474 LOC104115156 LOC104104193 LOC104096698 LOC104098741 LOC104093849
LOC104088726 LOC104105825 LOC104120305 LOC104101324 LOC104108335 LOC104110451 LOC104100821 LOC104085990 LOC104108216 LOC104108616 LOC104114531 LOC104118490 LOC104091244 LOC104102284 LOC104091734 LOC104109626 LOC104104834 LOC104103604 LOC104092627 LOC104091082 LOC104092801 LOC104098694 LOC104105867 LOC104107725 LOC104102672
LOC104119668 LOC104084548 LOC104101208 TRNAL-AAG LOC104090606 LOC104119556 LOC104111718 LOC104104195 LOC104112734 LOC104107569 LOC104100934 LOC104097384 LOC104113558 LOC104091852 LOC104116929 LOC104118575 LOC104116230 LOC104087987 LOC104100087 LOC104106714 LOC104096121 LOC104101918 LOC104115216 LOC104109684 LOC104098790
LOC104101058 LOC104098034 LOC104105841 LOC104108425 LOC104100242 LOC104092969 LOC104092650 LOC104095653 LOC104097636 LOC104085271 LOC104109106 LOC104121157 LOC104113869 LOC104098957 LOC104111711 LOC104120336 LOC104100154 LOC104099206 LOC104097072 LOC104092518 LOC104120292 LOC104110102 LOC104087509 LOC104097854 LOC104098632
LOC104085841 LOC104113681 LOC104101542 LOC104088065 LOC104101385 LOC104090732 LOC104106301 LOC104107083 LOC104111396 TRNAE-UUC LOC104101084 LOC104116829 LOC104117874 LOC104109947 LOC104098254 LOC104117083 LOC104115197 LOC104121226 LOC104089849 LOC104113142 LOC104095917 LOC104118915 LOC104095346 LOC104121524 LOC104120218
LOC104112666 LOC104100679 LOC104101522 LOC104094188 LOC104095509 LOC104114697 LOC104116085 LOC104118733 LOC104117575 LOC104108834 LOC104088341 LOC104096176 LOC104106896 LOC104112205 LOC104111949 LOC104102979 LOC104094013 LOC104088509 LOC104114371 LOC104091482 LOC104116344 LOC104089993 LOC104098660 LOC104107100 LOC104085860
LOC104112516 LOC104085781 LOC104103705 LOC104086453 LOC104119759 LOC104114166 LOC104106595 LOC104102775 LOC104121072 LOC104084475 LOC104102753 LOC104102221 LOC104097865 LOC104115687 LOC104093594 LOC104108486 LOC104091874 LOC104088760 LOC104090238 LOC104086414 TRNAK-CUU LOC104090934 LOC104109326 LOC104114114 LOC104109050
LOC104118712 LOC104105575 LOC104089574 LOC104120709 LOC104105507 LOC104109141 LOC104102319 LOC104105523 LOC104094802 LOC104088801 LOC104107042 TRNAM-CAU LOC104102805 LOC104118264 LOC104103727 LOC104109463 LOC104106019 LOC104119414 LOC104113728 LOC104097690 LOC104089546 LOC104121487 LOC104113377 LOC104111877 LOC104109848
LOC104100936 LOC104088882 LOC104088833 LOC104096320 LOC104097587 LOC104093836 LOC104093050 LOC104109916 LOC104100484 LOC104095074 LOC104117279 LOC104117218 LOC104114049 LOC104106212 LOC104085901 LOC104112615 LOC104094438 LOC104106731 LOC104104446 LOC104107132 LOC104092654 LOC104093081 LOC104098601 LOC104085798 LOC104094290
LOC104109414 LOC104087892 LOC104092897 LOC104113414 LOC104111961 TRNAC-ACA LOC104084853 LOC104101537 LOC104118844 LOC104119311 LOC104103434 LOC104108696 LOC104089844 LOC104096527 LOC104105743 LOC104092318 LOC104113517 LOC104103040 LOC104112759 LOC104114426 LOC104095667 LOC104102374 LOC104106769 LOC104115864 LOC104120428
LOC104115858 LOC104087354 LOC104101602 LOC104090924 LOC104084966 LOC104097010 LOC104119730 LOC104093210 LOC104108637 LOC104091100 LOC104088229 LOC104092678 LOC104107035 LOC104092380 LOC104094024 LOC104084829 LOC104111388 LOC104107894 LOC104120346 LOC104109728 LOC104086580 LOC104108942 LOC104094167 LOC104111241 LOC104117117
LOC104089716 LOC104095867 LOC104111870 LOC104096940 LOC104110454 LOC104115142 LOC104097161 LOC104115029 LOC104089253 LOC104090746 LOC104084669 LOC104104805 LOC104101136 LOC104113867 LOC104086615 LOC104102220 LOC104103037 LOC104120767 LOC104116000 LOC104109058 LOC104090982 LOC104092826 LOC104102020 LOC104109142 LOC104103436
LOC104090793 LOC104116014 LOC104090267 LOC104097042 LOC104100100 LOC104121596 LOC104115961 LOC104111926 LOC104116463 LOC104090713 LOC104097087 LOC104100988 LOC104093992 LOC104112372 LOC104099544 LOC104120565 LOC104102026 LOC104118982 LOC104115151 LOC104087970 LOC104103467 LOC104106957 LOC104087493 LOC104084477 LOC104097803
LOC104109341 LOC104094650 LOC104113416 LOC104103750 LOC104115646 LOC104103323 LOC104105791 LOC104086777 LOC104096531 LOC104098727 LOC104097840 LOC104110816 LOC104090332 LOC104103751 LOC104101980 LOC104112536 LOC104115311 LOC104121166 LOC104097114 LOC104109878 LOC104096678 LOC104121026 LOC104114861 LOC104101110 LOC104094877
LOC104094513 LOC104098131 LOC104097874 LOC104096848 LOC104094263 LOC104108368 LOC104117561 LOC104100196 LOC104098900 LOC104106607 LOC104102809 LOC104087871 LOC104096760 LOC104109654 LOC104094747 LOC104095721 LOC104108377 LOC104088212 LOC104118270 LOC104111655 LOC104104959 LOC104103112 LOC104093874 LOC104115351 LOC104109175
LOC104107271 LOC104121349 LOC104092465 LOC104097465 LOC104098348 LOC104089344 LOC104116163 LOC104089032 LOC104086196 LOC104087606 LOC104103363 LOC104106220 LOC104104342 LOC104118835 LOC104087176 LOC104107012 LOC104107348 LOC104091880 LOC104121022 LOC104121188 LOC104105217 LOC104088668 LOC104090651 LOC104092526 LOC104115795
LOC104112968 LOC104111537 LOC104089540 LOC104100823 LOC104106293 LOC104087374 LOC104087500 LOC104111002 LOC104090294 LOC104101963 LOC104101978 LOC104098273 LOC104094193 LOC104100662 LOC104116769 LOC104097978 LOC104086781 LOC104112640 LOC104120725 LOC104118905 LOC104121498 LOC104087776 LOC104085593 LOC104103541 LOC104095046
LOC104093266 LOC104099643 LOC104101045 LOC104109301 LOC104120872 LOC104101295 LOC104096036 LOC104120257 LOC104088581 LOC104100754 LOC104087268 LOC104105762 LOC104087406 LOC104106909 LOC104120063 LOC104106687 LOC104109931 LOC104107130 LOC104095423 LOC104103967 LOC104093466 LOC104097790 LOC104092628 LOC104112662 LOC104104722
LOC104089734 LOC104098488 LOC104112974 LOC104096248 LOC104115335 LOC104118818 LOC104105476 LOC104120996 LOC104110713 LOC104105074 LOC104102477 LOC104097571 LOC104103455 LOC104110772 LOC104084615 LOC104106413 LOC104101830 LOC104102310 LOC104100922 LOC104109416 LOC104104018 LOC104099130 LOC104120120 LOC104115740 LOC104084833
LOC104089715 LOC104094223 LOC104101850 LOC104101312 LOC104097528 LOC104084660 LOC104108314 LOC104096688 LOC104116604 LOC104097657 LOC104105588 LOC104101470 LOC104097711 LOC104092480 LOC104086202 LOC104094033 LOC104113872 LOC104110559 LOC104103013 LOC104105512 LOC104096338 LOC104087142 LOC104105952 LOC104089893 LOC104093435
LOC104106159 LOC104088667 LOC104115207 LOC104112829 LOC104087158 LOC104104799 LOC104094378 LOC104105760 LOC104113348 LOC104091330 LOC104093735 LOC104087663 LOC104116694 LOC104105965 LOC104086766 LOC104087129 LOC104097980 LOC104096327 LOC104085027 LOC104119488
